# Alanine, aspartate and glutamate metabolism - Salipiger profundus
KEGG pathway tpro00250
Organism: Salipiger profundus (Prokaryotes > Bacteria > Alphaproteobacteria > Salipiger)
Genes are placed on KEGG's reference pathway by orthology. The organism may not use every step.
Class: Metabolism > Amino acid metabolism

GABA (gamma-Aminobutyrate) shunt (module M00027, partly present)
1) L-Glutamate => 4-Aminobutanoate. Reaction R00261. No gene is listed for this step.
2) 4-Aminobutanoate <=> Succinate semialdehyde. 4-Aminobutanoate + Pyruvate <=> Succinate semialdehyde + L-Alanine (R10178, EC 2.6.1.96). Catalysed by 4-aminobutyrate---pyruvate transaminase: Ga0080559_TMP3230.
3) Succinate semialdehyde => Succinate. Succinate semialdehyde + NAD+ + H2O <=> Succinate + NADH + H+ (R00713, EC 1.2.1.16). Catalysed by succinate-semialdehyde dehydrogenase / glutarate-semialdehyde dehydrogenase: Ga0080559_TMP2017, Ga0080559_TMP2625, Ga0080559_TMP3286. Alternatively: Succinate semialdehyde + NADP+ + H2O <=> Succinate + NADPH + H+ (R00714, EC 1.2.1.16, 1.2.1.79). Catalysed by succinate-semialdehyde dehydrogenase / glutarate-semialdehyde dehydrogenase: Ga0080559_TMP2017, Ga0080559_TMP2625, Ga0080559_TMP3286.

Further reactions
- L-Glutamate <=> Ammonia + 2-Oxoglutarate. L-Glutamate + NAD+ + H2O <=> 2-Oxoglutarate + Ammonia + NADH + H+ (R00243, EC 1.4.1.3). Catalysed by glutamate dehydrogenase (NAD(P)+): Ga0080559_TMP2730.
- L-Glutamate <=> Ammonia + 2-Oxoglutarate. L-Glutamate + NADP+ + H2O <=> 2-Oxoglutarate + Ammonia + NADPH + H+ (R00248, EC 1.4.1.13, 1.4.1.3). Catalysed by glutamate dehydrogenase (NAD(P)+): Ga0080559_TMP2730; glutamate synthase (NADPH) large chain: Ga0080559_TMP1255; glutamate synthase (NADPH) small chain: Ga0080559_TMP1253.
- L-Glutamine + 2-Oxoglutarate => L-Glutamate. 2 L-Glutamate + NADP+ <=> L-Glutamine + 2-Oxoglutarate + NADPH + H+ (R00114, EC 1.4.1.13). Catalysed by glutamate synthase (NADPH) large chain: Ga0080559_TMP1255; glutamate synthase (NADPH) small chain: Ga0080559_TMP1253.
- L-Glutamate => L-Glutamine. ATP + L-Glutamate + Ammonia <=> ADP + Orthophosphate + L-Glutamine (R00253, EC 6.3.1.2). Catalysed by glutamine synthetase: Ga0080559_TMP1841, Ga0080559_TMP4288, Ga0080559_TMP4373, Ga0080559_TMP4880, Ga0080559_TMP4892, Ga0080559_TMP794, Ga0080559_TMP796.
- L-Glutamine => Ammonia + L-Glutamate. L-Glutamine + H2O <=> L-Glutamate + Ammonia (R00256, EC 3.5.1.2, 6.3.5.5). Catalysed by carbamoyl-phosphate synthase large subunit: Ga0080559_TMP1699; carbamoyl-phosphate synthase small subunit: Ga0080559_TMP2978; phosphoribosylformylglycinamidine synthase subunit PurQ / glutaminase: Ga0080559_TMP3889.
- L-Glutamine => Carbamoyl phosphate. 2 ATP + L-Glutamine + HCO3- + H2O <=> 2 ADP + Orthophosphate + L-Glutamate + Carbamoyl phosphate (R00575, EC 6.3.5.5). Catalysed by carbamoyl-phosphate synthase large subunit: Ga0080559_TMP1699; carbamoyl-phosphate synthase small subunit: Ga0080559_TMP2978.
- L-Glutamine => D-Glucosamine 6-phosphate. L-Glutamine + D-Fructose 6-phosphate <=> L-Glutamate + D-Glucosamine 6-phosphate (R00768, EC 2.6.1.16). Catalysed by glutamine---fructose-6-phosphate transaminase (isomerizing): Ga0080559_TMP4435.
- L-Glutamine => 5-Phosphoribosylamine. 5-Phosphoribosylamine + Diphosphate + L-Glutamate <=> L-Glutamine + 5-Phospho-alpha-D-ribose 1-diphosphate + H2O (R01072, EC 2.4.2.14). Catalysed by amidophosphoribosyltransferase: Ga0080559_TMP4336.
- (S)-1-Pyrroline-5-carboxylate <=> L-Glutamate. (S)-1-Pyrroline-5-carboxylate + NAD+ + 2 H2O <=> L-Glutamate + NADH + H+ (R00707, EC 1.2.1.88). Catalysed by RHH-type transcriptional regulator, proline utilization regulon repressor / proline dehydrogenase / delta 1-pyrroline-5-carboxylate dehydrogenase: Ga0080559_TMP946.
- (S)-1-Pyrroline-5-carboxylate <=> L-Glutamate. (S)-1-Pyrroline-5-carboxylate + NADP+ + 2 H2O <=> L-Glutamate + NADPH + H+ (R00708, EC 1.2.1.88). Catalysed by RHH-type transcriptional regulator, proline utilization regulon repressor / proline dehydrogenase / delta 1-pyrroline-5-carboxylate dehydrogenase: Ga0080559_TMP946.
- Pyruvate => L-Alanine. L-Alanine + NAD+ + H2O <=> Pyruvate + Ammonia + NADH + H+ (R00396, EC 1.4.1.1). Catalysed by alanine dehydrogenase: Ga0080559_TMP2702.
- L-Alanine => Pyruvate. L-Alanine + Glyoxylate <=> Pyruvate + Glycine (R00369, EC 2.6.1.44). Catalysed by alanine-glyoxylate transaminase / serine-glyoxylate transaminase / serine-pyruvate transaminase: Ga0080559_TMP3051.
- L-Aspartate <=> Oxaloacetate. L-Aspartate + 2-Oxoglutarate <=> Oxaloacetate + L-Glutamate (R00355, EC 2.6.1.1). Catalysed by aspartate aminotransferase: Ga0080559_TMP472, Ga0080559_TMP952; aspartate aminotransferase: Ga0080559_TMP2291.
- L-Aspartate => Oxaloacetate. L-Aspartate + H2O + Oxygen <=> Oxaloacetate + Ammonia + Hydrogen peroxide (R00357, EC 1.4.3.16). Catalysed by L-aspartate oxidase: Ga0080559_TMP3755.
- L-Aspartate => N6-(1,2-Dicarboxyethyl)-AMP. GTP + IMP + L-Aspartate <=> GDP + Orthophosphate + N6-(1,2-Dicarboxyethyl)-AMP (R01135, EC 6.3.4.4). Catalysed by adenylosuccinate synthase: Ga0080559_TMP548.
- N6-(1,2-Dicarboxyethyl)-AMP => Fumarate. N6-(1,2-Dicarboxyethyl)-AMP <=> Fumarate + AMP (R01083, EC 4.3.2.2). Catalysed by adenylosuccinate lyase: Ga0080559_TMP3408.
- L-Aspartate => N-Carbamoyl-L-aspartate. Carbamoyl phosphate + L-Aspartate <=> Orthophosphate + N-Carbamoyl-L-aspartate (R01397, EC 2.1.3.2). Catalysed by aspartate carbamoyltransferase catalytic subunit: Ga0080559_TMP1309.
- L-Aspartate => N-(L-Arginino)succinate. ATP + L-Citrulline + L-Aspartate <=> AMP + Diphosphate + N-(L-Arginino)succinate (R01954, EC 6.3.4.5). Catalysed by argininosuccinate synthase: Ga0080559_TMP1917.
- N-(L-Arginino)succinate => Fumarate. N-(L-Arginino)succinate <=> Fumarate + L-Arginine (R01086, EC 4.3.2.1). Catalysed by argininosuccinate lyase: Ga0080559_TMP1713.
